# Riboflavin metabolism - Filimonas lacunae
KEGG pathway fln00740
Organism: Filimonas lacunae (Prokaryotes > Bacteria > Bacteroidota > Filimonas)
Projected from a reference pathway through KEGG orthologs, so not all of it need apply to this organism.
Class: Metabolism > Metabolism of cofactors and vitamins

## Riboflavin biosynthesis, plants and bacteria, GTP => riboflavin/FMN/FAD (module M00125, partly present)
(1) GTP => 2,5-Diamino-6-(5-phospho-D-ribosylamino)pyrimidin-4(3H)-one. GTP + 4 H2O <=> Formate + 2,5-Diamino-6-(5-phospho-D-ribosylamino)pyrimidin-4(3H)-one + 2 Orthophosphate (R00425, EC 3.5.4.25). Catalysed by 3,4-dihydroxy 2-butanone 4-phosphate synthase / GTP cyclohydrolase II: FLA_4594.
(2) 2,5-Diamino-6-(5-phospho-D-ribosylamino)pyrimidin-4(3H)-one => 5-Amino-6-(5'-phosphoribosylamino)uracil. 2,5-Diamino-6-(5-phospho-D-ribosylamino)pyrimidin-4(3H)-one + H2O <=> 5-Amino-6-(5'-phosphoribosylamino)uracil + Ammonia (R03459, EC 3.5.4.26). Catalysed by diaminohydroxyphosphoribosylaminopyrimidine deaminase / 5-amino-6-(5-phosphoribosylamino)uracil reductase: FLA_4437.
(3) 5-Amino-6-(5'-phosphoribosylamino)uracil => 5-Amino-6-(5'-phospho-D-ribitylamino)uracil. 5-Amino-6-(5'-phospho-D-ribitylamino)uracil + NADP+ <=> 5-Amino-6-(5'-phosphoribosylamino)uracil + NADPH + H+ (R03458, EC 1.1.1.193). Catalysed by diaminohydroxyphosphoribosylaminopyrimidine deaminase / 5-amino-6-(5-phosphoribosylamino)uracil reductase: FLA_4437.
(4) 5-Amino-6-(5'-phospho-D-ribitylamino)uracil => 5-Amino-6-(1-D-ribitylamino)uracil. Reaction R07280. No gene is listed for this step.
(5) New starting compound: D-Ribulose 5-phosphate => L-3,4-Dihydroxybutan-2-one 4-phosphate. D-Ribulose 5-phosphate <=> L-3,4-Dihydroxybutan-2-one 4-phosphate + Formate (R07281, EC 4.1.99.12). Catalysed by 3,4-dihydroxy 2-butanone 4-phosphate synthase / GTP cyclohydrolase II: FLA_4594.
(6) 5-Amino-6-(1-D-ribitylamino)uracil + L-3,4-Dihydroxybutan-2-one 4-phosphate => 6,7-Dimethyl-8-(D-ribityl)lumazine. 5-Amino-6-(1-D-ribitylamino)uracil + L-3,4-Dihydroxybutan-2-one 4-phosphate <=> 6,7-Dimethyl-8-(D-ribityl)lumazine + 2 H2O + Orthophosphate (R04457, EC 2.5.1.78). Catalysed by 6,7-dimethyl-8-ribityllumazine synthase: FLA_4119.
(7) 6,7-Dimethyl-8-(D-ribityl)lumazine => Riboflavin. 2 6,7-Dimethyl-8-(D-ribityl)lumazine <=> Riboflavin + 5-Amino-6-(1-D-ribitylamino)uracil (R00066, EC 2.5.1.9). Catalysed by riboflavin synthase: FLA_0677.
(8) Riboflavin => FMN. ATP + Riboflavin <=> ADP + FMN (R00549, EC 2.7.1.26). Catalysed by riboflavin kinase / FMN adenylyltransferase: FLA_1690.
(9) FMN => FAD. ATP + FMN <=> Diphosphate + FAD (R00161, EC 2.7.7.2). Catalysed by riboflavin kinase / FMN adenylyltransferase: FLA_1690.

## Further reactions
- FMN => Riboflavin. FMN + H2O <=> Riboflavin + Orthophosphate (R00548, EC 3.1.3.2). Catalysed by tartrate-resistant acid phosphatase type 5: FLA_3860.
- Dimethylallyl phosphate + Reduced FMN => Prenylated FMNH2. Dimethylallyl phosphate + Reduced FMN <=> Prenylated FMNH2 + Orthophosphate (R11225, EC 2.5.1.129). Catalysed by flavin prenyltransferase: FLA_4328.
- Dimethylallyl diphosphate => Dimethylallyl phosphate. Dimethylallyl diphosphate + H2O <=> Dimethylallyl phosphate + Orthophosphate (R12896, EC 3.6.1.-). Catalysed by ADP-ribose diphosphatase: FLA_1715.
- Prenol => Dimethylallyl phosphate. Prenol + ATP <=> Dimethylallyl phosphate + ADP (R12897, EC 2.7.1.-). Catalysed by hydroxyethylthiazole kinase: FLA_1144.
